MapMan bin: "development > unspecified;cell > motility > eukaryotes > basal bodies;cell > organisation;signalling > G-proteins;RNA > regulation of transcription > HDA;RNA > regulation of transcription > general transcription, TBP-binding protein;RNA > processing;stress > abiotic
Species: Chlamydomonas reinhardtii
Database: MapMan bin assignment (MapMan 3, JGI v5.5)
Parent bin: "development > unspecified;cell > motility > eukaryotes > basal bodies;cell > organisation;signalling > G-proteins;RNA > regulation of transcription > HDA;RNA > regulation of transcription > general transcription, TBP-binding protein;RNA > processing;stress
Child terms with annotated genes: "development > unspecified;cell > motility > eukaryotes > basal bodies;cell > organisation;signalling > G-proteins;RNA > regulation of transcription > HDA;RNA > regulation of transcription > general transcription, TBP-binding protein;RNA > processing;stress > abiotic > cold" (1)

"development > unspecified;cell > motility > eukaryotes > basal bodies;cell > organisation;signalling > G-proteins;RNA > regulation of transcription > HDA;RNA > regulation of transcription > general transcription, TBP-binding protein;RNA > processing;stress > abiotic > cold" (1):
CHLRE_02g115250v5
